Vitamin B6 metabolism in Anaerostipes caccae ERR1203925
Subsystem of AGORA2 Anaerostipes caccae ERR1203925, a genome-scale metabolic model of Anaerostipes caccae ERR1203925, version 2.01. It holds 7 reactions and 6 genes.

1. Erythrose 4-phosphate dehydrogenase (E4PD), EC 1.2.1.72
   D-Erythrose 4-phosphate + Water + Nicotinamide adenine dinucleotide <=> 4-Phospho-D-erythronate + 2 proton + Nicotinamide adenine dinucleotide - reduced  (cytosol)
   Genes: ERR1203925.contigs.RAST.CDS.2230

2. Pyridoxine biosynthesis glutamine amidotransferase (PLPS), EC 2.4.2.-
   Glyceraldehyde 3-phosphate + L-glutamine + D-ribulose 5-phosphate(2-) => L-glutamate + 3 Water + proton + hydrogenphosphate + Pyridoxal 5-phosphate  (cytosol)
   Genes: ERR1203925.contigs.RAST.CDS.1692 or ERR1203925.contigs.RAST.CDS.1691

3. O-Phospho-4-hydroxy-L-threonine:2-oxoglutarate aminotransferase (OHPBAT), EC 2.6.1.52
   L-glutamate + 2-Oxo-3-hydroxy-4-phosphobutanoate <=> 2-Oxoglutarate + O-Phospho-4-hydroxy-L-threonine  (cytosol)
   Genes: ERR1203925.contigs.RAST.CDS.2767

4. 4-Hydroxy-L-threonine synthase (4HTHRS), EC 4.2.3.1
   Water + O-Phospho-4-hydroxy-L-threonine => 4-Hydroxy-L-threonine + hydrogenphosphate  (cytosol)
   Genes: ERR1203925.contigs.RAST.CDS.1530

5. Pyridoxamine Kinase (PYDAMK), EC 2.7.1.35
   ATP + Pyridoxamine => ADP + proton + Pyridoxamine 5-phosphate  (cytosol)
   Genes: ERR1203925.contigs.RAST.CDS.3038

6. Pyridoxal Kinase (PYDXK), EC 2.7.1.35
   ATP + Pyridoxal => ADP + proton + Pyridoxal 5-phosphate  (cytosol)
   Genes: ERR1203925.contigs.RAST.CDS.3038

7. Pyridoxine Kinase (PYDXNK), EC 2.7.1.35
   ATP + Pyridoxine => ADP + proton + Pyridoxine 5-phosphate  (cytosol)
   Genes: ERR1203925.contigs.RAST.CDS.3038